Fatty acids biosynthesis in Pedobacter heparinus DSM 2366

Genome GCF_000023825.1 (Bacteroidota); 14 of 15 orthologous groups present.

- AccA, Acetyl-CoA carboxylase alpha subunit (COG0825; EC 6.4.1.2): PHEP_RS02900 (WP_183874108.1, 317 aa)
- AccB, Biotin carboxyl carrier protein (COG0511): PHEP_RS19045 (WP_015809618.1, 157 aa)
- AccD, Acetyl-CoA carboxylase beta subunit (COG0777; EC 6.4.1.2): PHEP_RS07065 (WP_012781572.1, 281 aa)
- FabD, Malonyl CoA-acyl carrier protein transacylase (COG0331; EC 2.3.1.39): PHEP_RS20685 (WP_015809947.1, 292 aa)
- FabH, 3-oxoacyl-[acyl-carrier-protein] synthase III (COG0332; EC 2.3.1.41;EC 2.3.1.180): PHEP_RS00140 (WP_012780208.1, 360 aa), PHEP_RS01110 (WP_012780402.1, 348 aa), PHEP_RS12400 (WP_015808318.1, 337 aa), PHEP_RS19040 (WP_015809617.1, 329 aa)
- FabG, 3-oxoacyl-[acyl-carrier-protein] reductase (COG1028; EC 1.1.1.100): PHEP_RS01115 (WP_012780403.1, 291 aa), PHEP_RS03475 (WP_012780863.1, 247 aa), PHEP_RS06450 (WP_012781449.1, 270 aa), PHEP_RS10555 (WP_015807944.1, 248 aa), PHEP_RS11225 (WP_015808080.1, 273 aa), PHEP_RS11460 (WP_036674529.1, 249 aa), PHEP_RS11465 (WP_015808130.1, 252 aa), PHEP_RS11640 (WP_015808164.1, 254 aa), PHEP_RS12880 (WP_015808414.1, 250 aa), PHEP_RS13045 (WP_015808449.1, 298 aa), PHEP_RS13570 (WP_015808552.1, 262 aa), PHEP_RS14585 (WP_015808750.1, 256 aa), PHEP_RS17750 (WP_015809367.1, 262 aa), PHEP_RS17790 (WP_015809375.1, 271 aa), PHEP_RS19370 (WP_015809684.1, 706 aa), PHEP_RS20025 (WP_015809814.1, 259 aa), PHEP_RS20040 (WP_015809817.1, 254 aa)
- FabA, 3-hydroxymyristoyl/3-hydroxydecanoyl-[acyl carrier protein] dehydratase (COG0764; EC 4.2.1.59): PHEP_RS08215 (WP_015807468.1, 148 aa), PHEP_RS21340 (WP_015810077.1, 469 aa)
- FabI, Enoyl-[acyl-carrier-protein] reductase (COG0623; EC 1.3.1.9): PHEP_RS05670 (WP_012781300.1, 272 aa), PHEP_RS06695 (WP_012781498.1, 270 aa)
- FabB, 3-oxoacyl-[acyl-carrier-protein] synthase (COG0304; EC 2.3.1.41): PHEP_RS08060 (WP_015807439.1, 417 aa), PHEP_RS08210 (WP_015807467.1, 425 aa), PHEP_RS20910 (WP_015809991.1, 417 aa)
- PaaJ, Acetyl-CoA acetyltransferase (COG0183; EC 2.3.1.9): PHEP_RS14380 (WP_015808709.1, 395 aa), PHEP_RS18575 (WP_015809523.1, 392 aa)
- FadB, 3-hydroxyacyl-CoA dehydrogenase (COG1250; EC 1.1.1.35): PHEP_RS09425 (WP_015807716.1, 299 aa), PHEP_RS18580 (WP_187290743.1, 786 aa)
- CaiD, Enoyl-CoA hydratase/carnithine racemase (COG1024; EC 4.2.1.17;EC 4.2.1.149): PHEP_RS01120 (WP_012780404.1, 253 aa), PHEP_RS12620 (WP_015808362.1, 259 aa), PHEP_RS18580 (WP_187290743.1, 786 aa), PHEP_RS21140 (WP_015810037.1, 260 aa)
- CaiA, Acyl-CoA dehydrogenase (COG1960; EC 1.3.99.-): PHEP_RS00685 (WP_012780315.1, 379 aa), PHEP_RS04190 (WP_012781005.1, 390 aa), PHEP_RS06050 (WP_012781371.1, 453 aa), PHEP_RS11545 (WP_015808145.1, 396 aa), PHEP_RS18570 (WP_015809522.1, 596 aa)
- AcpP, Acyl carrier protein (COG0236): PHEP_RS08205 (WP_015807466.1, 87 aa), PHEP_RS10085 (WP_015807851.1, 1740 aa), PHEP_RS10090 (WP_015807852.1, 2176 aa), PHEP_RS20905 (WP_008241990.1, 78 aa)
Not found in this genome: AccC (COG0439)
